Transport reactions in Rhinopithecus bieti (part 15 of 20)
Subsystem of 61621 (GEMsforTrophicLevels), a genome-scale metabolic model of Rhinopithecus bieti. It holds 4147 reactions and 605 genes.

3010. Transport of Dodecanedioic Acid by Diffusion (DODECANACtd)
   Dodecanedioic Acid [cytosol] <-> Dodecanedioic Acid [extracellular]

3011. Transport of N-Formimidoyl-L-Glutamate (FORGLUt)
   N-formimino-L-glutamate [cytosol] <-> N-formimino-L-glutamate [extracellular]

3012. Transport of Galactitol (GALTt)
   galactitol [cytosol] <-> galactitol [extracellular]

3013. Transport of Glycerol-2-Phosphate (GLYC2Pte)
   2 H+ [cytosol] + Glycerol 2-Phosphate [cytosol] <-> 2 H+ [extracellular] + Glycerol 2-Phosphate [extracellular]

3014. Transport of Hexadecanediocacid by FATP (HEXDIACATP)
   ATP [cytosol] + H2O [cytosol] + Hexadecanediocacid [cytosol] -> ADP [cytosol] + H+ [cytosol] + Pi [cytosol] + Hexadecanediocacid [extracellular]
   Evidence: PMID 24653705, 9831619, 5555776, 23104810

3015. Transport of Hexadecanediocacid by Diffusion (HEXDIACtd)
   Hexadecanediocacid [cytosol] <-> Hexadecanediocacid [extracellular]
   Evidence: PMID 10331655, 11478366

3016. Transport of Homogentisate (HGENTISt)
   homogentisate [cytosol] <-> homogentisate [extracellular]

3017. Transport of Homocitrulline (HMCRNt)
   Homocitrulline [cytosol] <-> Homocitrulline [extracellular]

3018. 3- (3-Hydroxyphenyl)Propionate Transport via Proton Symport, Reversible into Caco 2 Cells (HPPPNte)
   H+ [extracellular] + 3-(3-Hydroxy-Phenyl)Propionate [extracellular] <-> H+ [cytosol] + 3-(3-Hydroxy-Phenyl)Propionate [cytosol]
   Evidence: PMID 15479001, 12663291, 12739169

3019. Transport of Hexanoate, Peroxisome (HXCOAtx)
   hexanoyl-CoA [peroxisome] <-> hexanoyl-CoA [cytosol]

3020. HMR_0169
   hexanoyl-CoA [cytosol] <-> hexanoyl-CoA [mitochondria]
   Genes: LOC108543349 or ENSRBIG00000032400 or DBI

3021. Transport of Hexanoate, Cytosol (HXCOAte)
   hexanoyl-CoA [cytosol] <-> hexanoyl-CoA [extracellular]

3022. Transport of W-Carboxy Leukotriene B4, Active Transport (LEUKTRB4WCOOHt)
   20-COOH-LTB4 [cytosol] + ATP [cytosol] + H2O [cytosol] -> ADP [cytosol] + H+ [cytosol] + Pi [cytosol] + 20-COOH-LTB4 [extracellular]
   Evidence: PMID 7966417

3023. Transport of W-Hydroxyl Leukotriene B4, Intracellular Transport (LEUKTRB4WOHtr)
   20-OH-LTB4 [endoplasmic reticulum] + ATP [endoplasmic reticulum] + H2O [endoplasmic reticulum] -> 20-OH-LTB4 [cytosol] + ADP [endoplasmic reticulum] + H+ [endoplasmic reticulum] + Pi [endoplasmic reticulum]
   Evidence: PMID 7966417

3024. Transport of W-Hydroxyl Leukotriene B4, Active Transport (LEUKTRB4WOHt)
   20-OH-LTB4 [cytosol] + ATP [cytosol] + H2O [cytosol] -> ADP [cytosol] + H+ [cytosol] + Pi [cytosol] + 20-OH-LTB4 [extracellular]
   Evidence: PMID 7966417

3025. Transport of L-Pipecolic Acid by Sodium Symport, Extracellular (LPIPECOLt)
   Na+ [cytosol] + L-pipecolate [cytosol] <-> Na+ [extracellular] + L-pipecolate [extracellular]
   Evidence: PMID 7464982

3026. Transport of L-Pipecolic Acid by Sodium Symport, Intracellular (LPIPECOLtx)
   Na+ [cytosol] + L-pipecolate [cytosol] <-> L-pipecolate [peroxisome] + Na+ [peroxisome]
   Evidence: PMID 7464982

3027. Transport of Lathosterol, Energy Dependant (LTHSTRLABCt)
   ATP [cytosol] + H2O [cytosol] + lathosterol [cytosol] -> ADP [cytosol] + H+ [cytosol] + Pi [cytosol] + lathosterol [extracellular]

3028. Transport of Lathosterol, Diffusion (LTHSTRLt)
   lathosterol [cytosol] <-> lathosterol [extracellular]

3029. Transport of (R)-Mevalonate (MEV_Rt)
   (R)-mevalonate [cytosol] <-> (R)-mevalonate [extracellular]
   Evidence: PMID 3643925

3030. Transport of N- (Omega)-Hydroxyarginine, Diffusion (NWHARGtd)
   N-(omega)-hydroxyarginine [cytosol] <-> N-(omega)-hydroxyarginine [extracellular]

3031. Transport of Phenylacetate by Diffusion (pac)
   phenylacetate [cytosol] <-> phenylacetate [extracellular]

3032. Transport of Erythro-5-Hydroxy-L-Lysinium, Diffusion (PCOLLG5HLYStd)
   L-hydroxylysine [cytosol] <-> L-hydroxylysine [extracellular]

3033. Transport of O-Phospho-L-Serine, Diffusion (PSERtr)
   3-phosphoserine [cytosol] <-> 3-phosphoserine [extracellular]

3034. Transport of L-Saccharopinate, Intracellular (SACCRP_Lte)
   saccharopine [cytosol] <-> saccharopine [mitochondria]

3035. Transport of L-Saccharopinate, Extracellular (SACCRP_Ltm)
   saccharopine [cytosol] <-> saccharopine [extracellular]

3036. Transport of Sebacic Acid by Diffusion (SEBACIDtd)
   Sebacicacid [cytosol] <-> Sebacicacid [extracellular]

3037. Transport of Suberic Acid by Diffusion (SUBEACtd)
   Suberic Acid [cytosol] <-> Suberic Acid [extracellular]

3038. Transport of Cis-5, 8-Tetradecadienoic Acid, Active Transport (TETDECA511ACt)
   ATP [cytosol] + H2O [cytosol] + Cia-5,8, Tetradecadienoic Acid [cytosol] -> ADP [cytosol] + H+ [cytosol] + Pi [cytosol] + Cia-5,8, Tetradecadienoic Acid [extracellular]
   Evidence: PMID 24653705, 9831619, 5555776, 23104810

3039. Transport of Cis-5, 8-Tetradecadienoic Acid, Diffusion (TETDECA511ACtd)
   Cia-5,8, Tetradecadienoic Acid [cytosol] <-> Cia-5,8, Tetradecadienoic Acid [extracellular]

3040. Transport of L-Threonate by Active Transport (THRNTt)
   ATP [cytosol] + H2O [cytosol] + threonate [cytosol] -> ADP [cytosol] + H+ [cytosol] + Pi [cytosol] + threonate [extracellular]
   Evidence: PMID 10420182

3041. Transport of Urocanate (URCANt)
   urocanate [cytosol] <-> urocanate [extracellular]

3042. Transport of W-Hydroxyl Arachidonic Acid, Intracellular (WHARACHDtr)
   10-HETE [endoplasmic reticulum] + ATP [endoplasmic reticulum] + H2O [endoplasmic reticulum] -> 10-HETE [cytosol] + ADP [endoplasmic reticulum] + H+ [endoplasmic reticulum] + Pi [endoplasmic reticulum]
   Evidence: PMID 24653705, 9831619, 5555776, 23104810

3043. Transport of Acetyl Isoleucine, Intracellular (ACILEtm)
   Acetyl Isoleucine (Chemspider Id: 9964364) [mitochondria] <-> Acetyl Isoleucine (Chemspider Id: 9964364) [cytosol]

3044. Transport of Acetyl Isoleucine, Extracellular (ACILEte)
   Acetyl Isoleucine (Chemspider Id: 9964364) [cytosol] <-> Acetyl Isoleucine (Chemspider Id: 9964364) [extracellular]

3045. Transport of Acetyl Leucine, Intracellular (ACLEUtm)
   N-Acetylleucine [mitochondria] <-> N-Acetylleucine [cytosol]

3046. Transport of Acetyl Leucine, Extracellular (ACLEUte)
   N-Acetylleucine [cytosol] <-> N-Acetylleucine [extracellular]

3047. Transport of Acetyl Homoserine, Intracellular (ACHOMtm)
   Acetylhomoserine [mitochondria] <-> Acetylhomoserine [cytosol]

3048. Transport of Acetyl Homoserine, Extracellular (ACHOMte)
   Acetylhomoserine [cytosol] <-> Acetylhomoserine [extracellular]

3049. Transport of Phenylacetylglycine, Extracellular (PHACGLYt)
   Phenylacetylglycine_phacgly [cytosol] <-> Phenylacetylglycine_phacgly [extracellular]

3050. Transport of Estriol (ESTRIOLATP)
   ATP [cytosol] + estriol [cytosol] + H2O [cytosol] -> ADP [cytosol] + estriol [extracellular] + H+ [cytosol] + Pi [cytosol]

3051. Intracellular Transport of Lysophosphatidic Acid (ALPA_HStc)
   Lysophosphatidic Acid [peroxisome] <-> Lysophosphatidic Acid [cytosol]

3052. Indole Uptake into the Liver (INDOLEup)
   Indole [extracellular] -> Indole [cytosol]
   Evidence: PMID 21343587

3053. P-Cresol Uptake into the Liver (PCRESOLup)
   P-Cresol [extracellular] -> P-Cresol [cytosol]
   Evidence: PMID 21343587

3054. Transport of Trehalose, Reversible (TREt)
   trehalose [extracellular] <-> trehalose [cytosol]
   Evidence: PMID 12065209

3055. Transport of 16Alpha-Hydroxyestrone (C05300t)
   16alpha-hydroxyestrone [cytosol] <-> 16alpha-hydroxyestrone [extracellular]
   Evidence: PMID 24870542

3056. Transport of Maltotetraose, Reversible (MALTTTRt)
   maltotetraose [extracellular] <-> maltotetraose [cytosol]
   Evidence: PMID 24870542

3057. Transport of 6,7-Dihydrobiopterin (DHBPTt)
   dihydrobiopterin [cytosol] <-> dihydrobiopterin [extracellular]
   Evidence: PMID 24870542

3058. Transport of AlaArgCys, Extracellular (ALAARGCYSt)
   H+ [extracellular] + Alanyl-Arginyl-Cysteine [extracellular] <-> H+ [cytosol] + Alanyl-Arginyl-Cysteine [cytosol]
   Genes: SLC15A2 or SLC15A1

3059. Transport of AlaArgGly, Extracellular (ALAARGGLYt)
   H+ [extracellular] + Alanyl-Arginyl-Glycine [extracellular] <-> H+ [cytosol] + Alanyl-Arginyl-Glycine [cytosol]
   Genes: SLC15A2 or SLC15A1

3060. Transport of AlaAsnLeu, Extracellular (ALAASNLEUt)
   H+ [extracellular] + Alanyl-Asparaginyl-Leucine [extracellular] <-> H+ [cytosol] + Alanyl-Asparaginyl-Leucine [cytosol]
   Genes: SLC15A2 or SLC15A1

3061. Transport of AlaGlyLys, Extracellular (ALAGLYLYSt)
   H+ [extracellular] + Alanyl-Glycyl-Lysine [extracellular] <-> H+ [cytosol] + Alanyl-Glycyl-Lysine [cytosol]
   Genes: SLC15A2 or SLC15A1

3062. Transport of AlaHisAla, Extracellular (ALAHISALAt)
   H+ [extracellular] + Alanyl-Histidyl-Alanine [extracellular] <-> H+ [cytosol] + Alanyl-Histidyl-Alanine [cytosol]
   Genes: SLC15A2 or SLC15A1

3063. Transport of AlaLysThr, Extracellular (ALALYSTHRt)
   H+ [extracellular] + Alanyl-Lysine-Threonine [extracellular] <-> H+ [cytosol] + Alanyl-Lysine-Threonine [cytosol]
   Genes: SLC15A2 or SLC15A1

3064. Transport of ArgAlaAla, Extracellular (ARGALAALAt)
   H+ [extracellular] + Arginyl-Alanyl-Alanine [extracellular] <-> H+ [cytosol] + Arginyl-Alanyl-Alanine [cytosol]
   Genes: SLC15A2 or SLC15A1

3065. Transport of ArgAlaPhe, Extracellular (ARGALAPHEt)
   H+ [extracellular] + Arginyl-Alanine-Phenylalanine [extracellular] <-> H+ [cytosol] + Arginyl-Alanine-Phenylalanine [cytosol]
   Genes: SLC15A2 or SLC15A1

3066. Transport of ArgAlaThr, Extracellular (ARGALATHRt)
   H+ [extracellular] + Arginyl-Alanyl-Threonine [extracellular] <-> H+ [cytosol] + Arginyl-Alanyl-Threonine [cytosol]
   Genes: SLC15A2 or SLC15A1

3067. Transport of ArgArg, Extracellular (ARGARGt)
   H+ [extracellular] + Arginyl-Arginine [extracellular] <-> H+ [cytosol] + Arginyl-Arginine [cytosol]
   Genes: SLC15A2 or SLC15A1

3068. Transport of ArgArgLys, Extracellular (ARGARGLYSt)
   H+ [extracellular] + Arginyl-Arginyl-Lysine [extracellular] <-> H+ [cytosol] + Arginyl-Arginyl-Lysine [cytosol]
   Genes: SLC15A2 or SLC15A1

3069. Transport of ArgArgMet, Extracellular (ARGARGMETt)
   H+ [extracellular] + Arginyl-Arginyl-Metheonine [extracellular] <-> H+ [cytosol] + Arginyl-Arginyl-Metheonine [cytosol]
   Genes: SLC15A2 or SLC15A1

3070. Transport of ArgCysGly, Extracellular (ARGCYSGLYt)
   H+ [extracellular] + Arginyl-Cystinyl-Glycine [extracellular] <-> H+ [cytosol] + Arginyl-Cystinyl-Glycine [cytosol]
   Genes: SLC15A2 or SLC15A1

3071. Transport of ArgCysSer, Extracellular (ARGCYSSERt)
   H+ [extracellular] + Arginyl-Cystinyl-Serine [extracellular] <-> H+ [cytosol] + Arginyl-Cystinyl-Serine [cytosol]
   Genes: SLC15A2 or SLC15A1

3072. Transport of ArgGluGlu, Extracellular (ARGGLUGLUt)
   H+ [extracellular] + Arginyl-Glutamyl-Glutamate [extracellular] <-> H+ [cytosol] + Arginyl-Glutamyl-Glutamate [cytosol]
   Genes: SLC15A2 or SLC15A1

3073. Transport of ArgGluPro, Extracellular (ARGGLUPROt)
   H+ [extracellular] + Arginyl-Glutamyl-Proline [extracellular] <-> H+ [cytosol] + Arginyl-Glutamyl-Proline [cytosol]
   Genes: SLC15A2 or SLC15A1

3074. Transport of ArgGlyGly, Extracellular (ARGGLYGLYt)
   H+ [extracellular] + Arginyl-Glycyl-Glycine [extracellular] <-> H+ [cytosol] + Arginyl-Glycyl-Glycine [cytosol]
   Genes: SLC15A2 or SLC15A1

3075. Transport of ArgHisThr, Extracellular (ARGHISTHRt)
   H+ [extracellular] + Arginyl-Histidyl-Threonine [extracellular] <-> H+ [cytosol] + Arginyl-Histidyl-Threonine [cytosol]
   Genes: SLC15A2 or SLC15A1

3076. Transport of ArgLeuPhe, Extracellular (ARGLEUPHEt)
   H+ [extracellular] + Arginyl-Leucyl-Phenylalanine [extracellular] <-> H+ [cytosol] + Arginyl-Leucyl-Phenylalanine [cytosol]
   Genes: SLC15A2 or SLC15A1

3077. Transport of ArgLysAsp, Extracellular (ARGLYSASPt)
   H+ [extracellular] + Arginyl-Lysyl-Aspartate [extracellular] <-> H+ [cytosol] + Arginyl-Lysyl-Aspartate [cytosol]
   Genes: SLC15A2 or SLC15A1

3078. Transport of ArgPheArg, Extracellular (ARGPHEARGt)
   H+ [extracellular] + Arginyl-Phenylalanine-Arginine [extracellular] <-> H+ [cytosol] + Arginyl-Phenylalanine-Arginine [cytosol]
   Genes: SLC15A2 or SLC15A1

3079. Transport of ArgProMet, Extracellular (ARGPROMETt)
   H+ [extracellular] + Arginyl-Prolyl-Methionine [extracellular] <-> H+ [cytosol] + Arginyl-Prolyl-Methionine [cytosol]
   Genes: SLC15A2 or SLC15A1

3080. Transport of ArgProThr, Extracellular (ARGPROTHRt)
   H+ [extracellular] + Arginyl-Prolyl-Threonine [extracellular] <-> H+ [cytosol] + Arginyl-Prolyl-Threonine [cytosol]
   Genes: SLC15A2 or SLC15A1

3081. Transport of ArgSerSer, Extracellular (ARGSERSERt)
   H+ [extracellular] + Arginyl-Seryl-Serine [extracellular] <-> H+ [cytosol] + Arginyl-Seryl-Serine [cytosol]
   Genes: SLC15A2 or SLC15A1

3082. Transport of ArgtyrVal, Extracellular (ARGTYRVALt)
   H+ [extracellular] + Argtyrval [extracellular] <-> H+ [cytosol] + Argtyrval [cytosol]
   Genes: SLC15A2 or SLC15A1

3083. Transport of ArgValCys, Extracellular (ARGVALCYSt)
   H+ [extracellular] + Arginyl-Valyl-Cysteine [extracellular] <-> H+ [cytosol] + Arginyl-Valyl-Cysteine [cytosol]
   Genes: SLC15A2 or SLC15A1

3084. Transport of ArgValTrp, Extracellular (ARGVALTRPt)
   H+ [extracellular] + Arginyl-Valyl-Tryptophan [extracellular] <-> H+ [cytosol] + Arginyl-Valyl-Tryptophan [cytosol]
   Genes: SLC15A2 or SLC15A1

3085. Transport of AsnAsnArg, Extracellular (ASNASNARGt)
   H+ [extracellular] + Asparaginyl-Asparaginyl-Arginine [extracellular] <-> H+ [cytosol] + Asparaginyl-Asparaginyl-Arginine [cytosol]
   Genes: SLC15A2 or SLC15A1

3086. Transport of AsnCysCys, Extracellular (ASNCYSCYSt)
   H+ [extracellular] + Asparaginyl-Cysteinyl-Cysteine [extracellular] <-> H+ [cytosol] + Asparaginyl-Cysteinyl-Cysteine [cytosol]
   Genes: SLC15A2 or SLC15A1

3087. Transport of AsnMetPro, Extracellular (ASNMETPROt)
   H+ [extracellular] + Asparaginyl-Methionyl-Proline [extracellular] <-> H+ [cytosol] + Asparaginyl-Methionyl-Proline [cytosol]
   Genes: SLC15A2 or SLC15A1

3088. Transport of AsnPheAsp, Extracellular (ASNPHEASPt)
   H+ [extracellular] + Asparaginyl-Phenylalanyl-Aspartate [extracellular] <-> H+ [cytosol] + Asparaginyl-Phenylalanyl-Aspartate [cytosol]
   Genes: SLC15A2 or SLC15A1

3089. Transport of AsnPheCys, Extracellular (ASNPHECYSt)
   H+ [extracellular] + Asparaginyl-Phenylalanyl-Cysteine [extracellular] <-> H+ [cytosol] + Asparaginyl-Phenylalanyl-Cysteine [cytosol]
   Genes: SLC15A2 or SLC15A1

3090. Transport of AsntyrGly, Extracellular (ASNTYRGLYt)
   H+ [extracellular] + Asparaginyl-Tyrosyl-Glycine [extracellular] <-> H+ [cytosol] + Asparaginyl-Tyrosyl-Glycine [cytosol]
   Genes: SLC15A2 or SLC15A1

3091. Transport of AsntyrPhe, Extracellular (ASNTYRPHEt)
   H+ [extracellular] + Asparaginyl-Tyrosyl-Phenylalanine [extracellular] <-> H+ [cytosol] + Asparaginyl-Tyrosyl-Phenylalanine [cytosol]
   Genes: SLC15A2 or SLC15A1

3092. Transport of AsntyrThr, Extracellular (ASNTYRTHRt)
   H+ [extracellular] + Asparaginyl-Tyrosyl-Threonine [extracellular] <-> H+ [cytosol] + Asparaginyl-Tyrosyl-Threonine [cytosol]
   Genes: SLC15A2 or SLC15A1

3093. Transport of AspAlaArg, Extracellular (ASPALAARGt)
   H+ [extracellular] + Asparaginyl-Alanyl-Arginine [extracellular] <-> H+ [cytosol] + Asparaginyl-Alanyl-Arginine [cytosol]
   Genes: SLC15A2 or SLC15A1

3094. Transport of AspAsnGlu, Extracellular (ASPASNGLUt)
   H+ [extracellular] + Aspartyl-Asparaginyl-Glutamate [extracellular] <-> H+ [cytosol] + Aspartyl-Asparaginyl-Glutamate [cytosol]
   Genes: SLC15A2 or SLC15A1

3095. Transport of AspGlu, Extracellular (ASPGLUt)
   H+ [extracellular] + Aspartyl-Glutamate [extracellular] <-> H+ [cytosol] + Aspartyl-Glutamate [cytosol]
   Genes: SLC15A2 or SLC15A1

3096. Transport of AspGluPro, Extracellular (ASPGLUPROt)
   H+ [extracellular] + Aspartyl-Glutamyl-Proline [extracellular] <-> H+ [cytosol] + Aspartyl-Glutamyl-Proline [cytosol]
   Genes: SLC15A2 or SLC15A1

3097. Transport of AspGluTrp, Extracellular (ASPGLUTRPt)
   H+ [extracellular] + Aspartyl-Glutamyl-Tryptophan [extracellular] <-> H+ [cytosol] + Aspartyl-Glutamyl-Tryptophan [cytosol]
   Genes: SLC15A2 or SLC15A1

3098. Transport of AspHisCys, Extracellular (ASPHISCYSt)
   H+ [extracellular] + Aspartyl-Histidyl-Cysteine [extracellular] <-> H+ [cytosol] + Aspartyl-Histidyl-Cysteine [cytosol]
   Genes: SLC15A2 or SLC15A1

3099. Transport of AspHisPro, Extracellular (ASPHISPROt)
   H+ [extracellular] + Aspartyl-Histidyl-Proline [extracellular] <-> H+ [cytosol] + Aspartyl-Histidyl-Proline [cytosol]
   Genes: SLC15A2 or SLC15A1

3100. Transport of AspLysGlu, Extracellular (ASPLYSGLUt)
   H+ [extracellular] + Aspartyl-Lysyl-Glutamate [extracellular] <-> H+ [cytosol] + Aspartyl-Lysyl-Glutamate [cytosol]
   Genes: SLC15A2 or SLC15A1

3101. Transport of AspLysHis, Extracellular (ASPLYSHISt)
   H+ [extracellular] + Aspartyl-Lysyl-Histidine [extracellular] <-> H+ [cytosol] + Aspartyl-Lysyl-Histidine [cytosol]
   Genes: SLC15A2 or SLC15A1

3102. Transport of AspMetAsp, Extracellular (ASPMETASPt)
   H+ [extracellular] + Aspartyl-Methionyl-Aspartate [extracellular] <-> H+ [cytosol] + Aspartyl-Methionyl-Aspartate [cytosol]
   Genes: SLC15A2 or SLC15A1

3103. Transport of AspProLys, Extracellular (ASPPROLYSt)
   H+ [extracellular] + Aspartyl-Prolyl-Lysine [extracellular] <-> H+ [cytosol] + Aspartyl-Prolyl-Lysine [cytosol]
   Genes: SLC15A2 or SLC15A1

3104. Transport of AspValAsn, Extracellular (ASPVALASNt)
   H+ [extracellular] + Aspartyl-Valyl-Asparagine [extracellular] <-> H+ [cytosol] + Aspartyl-Valyl-Asparagine [cytosol]
   Genes: SLC15A2 or SLC15A1

3105. Transport of CysAsnMet, Extracellular (CYSASNMETt)
   H+ [extracellular] + Cystyl-Asparaginyl-Methionine [extracellular] <-> H+ [cytosol] + Cystyl-Asparaginyl-Methionine [cytosol]
   Genes: SLC15A2 or SLC15A1

3106. Transport of CysAspPhe, Extracellular (CYSASPPHEt)
   H+ [extracellular] + Cystyl-Aspartyl-Phenylalanine [extracellular] <-> H+ [cytosol] + Cystyl-Aspartyl-Phenylalanine [cytosol]
   Genes: SLC15A2 or SLC15A1

3107. Transport of CysCys, Extracellular (CYSCYSt)
   H+ [extracellular] + Cystyl-Cysteine [extracellular] <-> H+ [cytosol] + Cystyl-Cysteine [cytosol]
   Genes: SLC15A2 or SLC15A1

3108. Transport of CysGlnMet, Extracellular (CYSGLNMETt)
   H+ [extracellular] + Cystyl-Glutaminyl-Methionine [extracellular] <-> H+ [cytosol] + Cystyl-Glutaminyl-Methionine [cytosol]
   Genes: SLC15A2 or SLC15A1

3109. Transport of CysGluHis, Extracellular (CYSGLUHISt)
   H+ [extracellular] + Cystyl-Glutamyl-Histidine [extracellular] <-> H+ [cytosol] + Cystyl-Glutamyl-Histidine [cytosol]
   Genes: SLC15A2 or SLC15A1

3110. Transport of CysGluTrp, Extracellular (CYSGLUTRPt)
   H+ [extracellular] + Cystyl-Glutamyl-Tryptophan [extracellular] <-> H+ [cytosol] + Cystyl-Glutamyl-Tryptophan [cytosol]
   Genes: SLC15A2 or SLC15A1

3111. Transport of CysLeuThr, Extracellular (CYSLEUTHRt)
   H+ [extracellular] + Cystyl-Leucyl-Threonine [extracellular] <-> H+ [cytosol] + Cystyl-Leucyl-Threonine [cytosol]
   Genes: SLC15A2 or SLC15A1

3112. Transport of CysSerMet, Extracellular (CYSSERMETt)
   H+ [extracellular] + Cystyl-Seryl-Methionine [extracellular] <-> H+ [cytosol] + Cystyl-Seryl-Methionine [cytosol]
   Genes: SLC15A2 or SLC15A1

3113. Transport of CystyrAsn, Extracellular (CYSTYRASNt)
   H+ [extracellular] + Cystyl-Tyrosyl-Asparagine [extracellular] <-> H+ [cytosol] + Cystyl-Tyrosyl-Asparagine [cytosol]
   Genes: SLC15A2 or SLC15A1

3114. Transport of GlnAsnGln, Extracellular (GLNASNGLNt)
   H+ [extracellular] + Glutaminyl-Asparaginyl-Glutamine [extracellular] <-> H+ [cytosol] + Glutaminyl-Asparaginyl-Glutamine [cytosol]
   Genes: SLC15A2 or SLC15A1

3115. Transport of GlnHisHis, Extracellular (GLNHISHISt)
   H+ [extracellular] + Glutaminyl-Histidyl-Histidine [extracellular] <-> H+ [cytosol] + Glutaminyl-Histidyl-Histidine [cytosol]
   Genes: SLC15A2 or SLC15A1

3116. Transport of GlnHisLys, Extracellular (GLNHISLYSt)
   H+ [extracellular] + Glutaminyl-Histidyl-Lysine [extracellular] <-> H+ [cytosol] + Glutaminyl-Histidyl-Lysine [cytosol]
   Genes: SLC15A2 or SLC15A1

3117. Transport of GlnLysLys, Extracellular (GLNLYSLYSt)
   H+ [extracellular] + Glutaminyl-Lysyl-Lysine [extracellular] <-> H+ [cytosol] + Glutaminyl-Lysyl-Lysine [cytosol]
   Genes: SLC15A2 or SLC15A1

3118. Transport of GlnLysTrp, Extracellular (GLNLYSTRPt)
   H+ [extracellular] + Glutaminyl-Lysyl-Tryptophan [extracellular] <-> H+ [cytosol] + Glutaminyl-Lysyl-Tryptophan [cytosol]
   Genes: SLC15A2 or SLC15A1

3119. Transport of GlnProGlu, Extracellular (GLNPROGLUt)
   H+ [extracellular] + Glutaminyl-Prolyl-Glutamate [extracellular] <-> H+ [cytosol] + Glutaminyl-Prolyl-Glutamate [cytosol]
   Genes: SLC15A2 or SLC15A1

3120. Transport of GlnTrpGlu, Extracellular (GLNTRPGLUt)
   H+ [extracellular] + Glutaminyl-Tryptophanyl-Glutamate [extracellular] <-> H+ [cytosol] + Glutaminyl-Tryptophanyl-Glutamate [cytosol]
   Genes: SLC15A2 or SLC15A1

3121. Transport of GlntyrLeu, Extracellular (GLNTYRLEUt)
   H+ [extracellular] + Glutaminyl-Tyrosyl-Leucine [extracellular] <-> H+ [cytosol] + Glutaminyl-Tyrosyl-Leucine [cytosol]
   Genes: SLC15A2 or SLC15A1

3122. Transport of GluArgLeu, Extracellular (GLUARGLEUt)
   H+ [extracellular] + Glutaminyl-Arginyl-Leucine [extracellular] <-> H+ [cytosol] + Glutaminyl-Arginyl-Leucine [cytosol]
   Genes: SLC15A2 or SLC15A1

3123. Transport of GluAsnLeu, Extracellular (GLUASNLEUt)
   H+ [extracellular] + Glutaminyl-Asparaginyl-Leucine [extracellular] <-> H+ [cytosol] + Glutaminyl-Asparaginyl-Leucine [cytosol]
   Genes: SLC15A2 or SLC15A1

3124. Transport of GluGlu, Extracellular (GLUGLUt)
   H+ [extracellular] + Glutamyl-Glutamate [extracellular] <-> H+ [cytosol] + Glutamyl-Glutamate [cytosol]
   Genes: SLC15A2 or SLC15A1

3125. Transport of GluIleLys, Extracellular (GLUILELYSt)
   H+ [extracellular] + Glutamyl-Isoleucyl-Lysine [extracellular] <-> H+ [cytosol] + Glutamyl-Isoleucyl-Lysine [cytosol]
   Genes: SLC15A2 or SLC15A1

3126. Transport of GluLeu, Extracellular (GLULEUt)
   H+ [extracellular] + Glutamyl-Leucine [extracellular] <-> H+ [cytosol] + Glutamyl-Leucine [cytosol]
   Genes: SLC15A2 or SLC15A1

3127. Transport of GluMet, Extracellular (GLUMETt)
   H+ [extracellular] + Glutamyl-Methionine [extracellular] <-> H+ [cytosol] + Glutamyl-Methionine [cytosol]
   Genes: SLC15A2 or SLC15A1

3128. Transport of GluMetHis, Extracellular (GLUMETHISt)
   H+ [extracellular] + Glutamyl-Methioninyl-Histidine [extracellular] <-> H+ [cytosol] + Glutamyl-Methioninyl-Histidine [cytosol]
   Genes: SLC15A2 or SLC15A1

3129. Transport of GluThr, Extracellular (GLUTHRt)
   H+ [extracellular] + Glutamyl-Threonine [extracellular] <-> H+ [cytosol] + Glutamyl-Threonine [cytosol]
   Genes: SLC15A2 or SLC15A1

3130. Transport of GluThrLys, Extracellular (GLUTHRLYSt)
   H+ [extracellular] + Glutamyl-Threonyl-Lysine [extracellular] <-> H+ [cytosol] + Glutamyl-Threonyl-Lysine [cytosol]
   Genes: SLC15A2 or SLC15A1

3131. Transport of GluTrpAla, Extracellular (GLUTRPALAt)
   H+ [extracellular] + Glutamyl-Tryptophanyl-Alanine [extracellular] <-> H+ [cytosol] + Glutamyl-Tryptophanyl-Alanine [cytosol]
   Genes: SLC15A2 or SLC15A1

3132. Transport of GlyHisAsn, Extracellular (GLYHISASNt)
   H+ [extracellular] + Glycyl-Histidyl-Asparagine [extracellular] <-> H+ [cytosol] + Glycyl-Histidyl-Asparagine [cytosol]
   Genes: SLC15A2 or SLC15A1

3133. Transport of GlyHisLys, Extracellular (GLYHISLYSt)
   H+ [extracellular] + Glycyl-Histidyl-Lysine [extracellular] <-> H+ [cytosol] + Glycyl-Histidyl-Lysine [cytosol]
   Genes: SLC15A2 or SLC15A1

3134. Transport of GlyLysCys, Extracellular (GLYLYSCYSt)
   H+ [extracellular] + Glycyl-Lysyl-Cysteine [extracellular] <-> H+ [cytosol] + Glycyl-Lysyl-Cysteine [cytosol]
   Genes: SLC15A2 or SLC15A1

3135. Transport of GlyLysPhe, Extracellular (GLYLYSPHEt)
   H+ [extracellular] + Glycyl-Lysyl-Phenylalanine [extracellular] <-> H+ [cytosol] + Glycyl-Lysyl-Phenylalanine [cytosol]
   Genes: SLC15A2 or SLC15A1

3136. Transport of GlytyrLys, Extracellular (GLYTYRLYSt)
   H+ [extracellular] + Glycyl-Tyrosyl-Lysine [extracellular] <-> H+ [cytosol] + Glycyl-Tyrosyl-Lysine [cytosol]
   Genes: SLC15A2 or SLC15A1

3137. Transport of GlyValHis, Extracellular (GLYVALHISt)
   H+ [extracellular] + Glycyl-Valyl-Histidine [extracellular] <-> H+ [cytosol] + Glycyl-Valyl-Histidine [cytosol]
   Genes: SLC15A2 or SLC15A1

3138. Transport of HisArgCys, Extracellular (HISARGCYSt)
   H+ [extracellular] + Histidyl-Arginyl-Cysteine [extracellular] <-> H+ [cytosol] + Histidyl-Arginyl-Cysteine [cytosol]
   Genes: SLC15A2 or SLC15A1

3139. Transport of HisArgSer, Extracellular (HISARGSERt)
   H+ [extracellular] + Histidyl-Arginyl-Serine [extracellular] <-> H+ [cytosol] + Histidyl-Arginyl-Serine [cytosol]
   Genes: SLC15A2 or SLC15A1

3140. Transport of HisAsp, Extracellular (HISASPt)
   H+ [extracellular] + Histidyl-Aspartate [extracellular] <-> H+ [cytosol] + Histidyl-Aspartate [cytosol]
   Genes: SLC15A2 or SLC15A1

3141. Transport of HisCysCys, Extracellular (HISCYSCYSt)
   H+ [extracellular] + Histidyl-Cystyl-Cysteine [extracellular] <-> H+ [cytosol] + Histidyl-Cystyl-Cysteine [cytosol]
   Genes: SLC15A2 or SLC15A1

3142. Transport of HisGlnAla, Extracellular (HISGLNALAt)
   H+ [extracellular] + Histidyl-Glutaminyl-Alanine [extracellular] <-> H+ [cytosol] + Histidyl-Glutaminyl-Alanine [cytosol]
   Genes: SLC15A2 or SLC15A1

3143. Transport of HisGlu, Extracellular (HISGLUt)
   H+ [extracellular] + Histidyl-Glutamate [extracellular] <-> H+ [cytosol] + Histidyl-Glutamate [cytosol]
   Genes: SLC15A2 or SLC15A1

3144. Transport of HisGluGln, Extracellular (HISGLUGLNt)
   H+ [extracellular] + Histidyl-Glutamyl-Glutamine [extracellular] <-> H+ [cytosol] + Histidyl-Glutamyl-Glutamine [cytosol]
   Genes: SLC15A2 or SLC15A1

3145. Transport of HisGlyLys, Extracellular (HISGLYLYSt)
   H+ [extracellular] + Histidyl-Lysyl-Lysine [extracellular] <-> H+ [cytosol] + Histidyl-Lysyl-Lysine [cytosol]
   Genes: SLC15A2 or SLC15A1

3146. Transport of HisHisLys, Extracellular (HISHISLYSt)
   H+ [extracellular] + Histidyl-Histidyl-Lysine [extracellular] <-> H+ [cytosol] + Histidyl-Histidyl-Lysine [cytosol]
   Genes: SLC15A2 or SLC15A1

3147. Transport of HisLysAla, Extracellular (HISLYSALAt)
   H+ [extracellular] + Histidyl-Lysyl-Alanine [extracellular] <-> H+ [cytosol] + Histidyl-Lysyl-Alanine [cytosol]
   Genes: SLC15A2 or SLC15A1

3148. Transport of HisLysGlu, Extracellular (HISLYSGLUt)
   H+ [extracellular] + Histidyl-Lysyl-Glutamate [extracellular] <-> H+ [cytosol] + Histidyl-Lysyl-Glutamate [cytosol]
   Genes: SLC15A2 or SLC15A1

3149. Transport of HisLysIle, Extracellular (HISLYSILEt)
   H+ [extracellular] + Histidyl-Lysyl-Isoleucine [extracellular] <-> H+ [cytosol] + Histidyl-Lysyl-Isoleucine [cytosol]
   Genes: SLC15A2 or SLC15A1

3150. Transport of HisLysThr, Extracellular (HISLYSTHRt)
   H+ [extracellular] + Histidyl-Lysyl-Threonine [extracellular] <-> H+ [cytosol] + Histidyl-Lysyl-Threonine [cytosol]
   Genes: SLC15A2 or SLC15A1

3151. Transport of HisLysVal, Extracellular (HISLYSVALt)
   H+ [extracellular] + Histidyl-Lysyl-Valine [extracellular] <-> H+ [cytosol] + Histidyl-Lysyl-Valine [cytosol]
   Genes: SLC15A2 or SLC15A1

3152. Transport of HisMet, Extracellular (HISMETt)
   H+ [extracellular] + Histidyl-Methionine [extracellular] <-> H+ [cytosol] + Histidyl-Methionine [cytosol]
   Genes: SLC15A2 or SLC15A1

3153. Transport of HisMetGln, Extracellular (HISMETGLNt)
   H+ [extracellular] + Histidyl-Methionyl-Glutamine [extracellular] <-> H+ [cytosol] + Histidyl-Methionyl-Glutamine [cytosol]
   Genes: SLC15A2 or SLC15A1

3154. Transport of HisPheArg, Extracellular (HISPHEARGt)
   H+ [extracellular] + Histidyl-Phenylalanyl-Arginine [extracellular] <-> H+ [cytosol] + Histidyl-Phenylalanyl-Arginine [cytosol]
   Genes: SLC15A2 or SLC15A1

3155. Transport of HisProLys, Extracellular (HISPROLYSt)
   H+ [extracellular] + Histidyl-Prolyl-Lysine [extracellular] <-> H+ [cytosol] + Histidyl-Prolyl-Lysine [cytosol]
   Genes: SLC15A2 or SLC15A1

3156. Transport of HisTrpHis, Extracellular (HISTRPHISt)
   H+ [extracellular] + Histidyl-Tryptophanyl-Histidine [extracellular] <-> H+ [cytosol] + Histidyl-Tryptophanyl-Histidine [cytosol]
   Genes: SLC15A2 or SLC15A1

3157. Transport of IleArgIle, Extracellular (ILEARGILEt)
   H+ [extracellular] + Isoleucyl-Arginyl-Isoleucine [extracellular] <-> H+ [cytosol] + Isoleucyl-Arginyl-Isoleucine [cytosol]
   Genes: SLC15A2 or SLC15A1

3158. Transport of IleAsnHis, Extracellular (ILEASNHISt)
   H+ [extracellular] + Isoleucyl-Asparaginyl-Histidine [extracellular] <-> H+ [cytosol] + Isoleucyl-Asparaginyl-Histidine [cytosol]
   Genes: SLC15A2 or SLC15A1

3159. Transport of IleAsp, Extracellular (ILEASPt)
   H+ [extracellular] + Isolecyl-Aspartate [extracellular] <-> H+ [cytosol] + Isolecyl-Aspartate [cytosol]
   Genes: SLC15A2 or SLC15A1

3160. Transport of IleGlnGlu, Extracellular (ILEGLNGLUt)
   H+ [extracellular] + Isolecyl-Glutaminyl-Glutamate [extracellular] <-> H+ [cytosol] + Isolecyl-Glutaminyl-Glutamate [cytosol]
   Genes: SLC15A2 or SLC15A1

3161. Transport of IleGlyArg, Extracellular (ILEGLYARGt)
   H+ [extracellular] + Isolecyl-Glycyl-Arginine [extracellular] <-> H+ [cytosol] + Isolecyl-Glycyl-Arginine [cytosol]
   Genes: SLC15A2 or SLC15A1

3162. Transport of IleProLys, Extracellular (ILEPROLYSt)
   H+ [extracellular] + Isolecyl-Prolyl-Lysine [extracellular] <-> H+ [cytosol] + Isolecyl-Prolyl-Lysine [cytosol]
   Genes: SLC15A2 or SLC15A1

3163. Transport of IleSerArg, Extracellular (ILESERARGt)
   H+ [extracellular] + Isolecyl-Seryl-Arginine [extracellular] <-> H+ [cytosol] + Isolecyl-Seryl-Arginine [cytosol]
   Genes: SLC15A2 or SLC15A1

3164. Transport of IleTrptyr, Extracellular (ILETRPTYRt)
   H+ [extracellular] + Isolecyl-Tryptophanyl-Tyrosine [extracellular] <-> H+ [cytosol] + Isolecyl-Tryptophanyl-Tyrosine [cytosol]
   Genes: SLC15A2 or SLC15A1

3165. Transport of LeuAlaArg, Extracellular (LEUALAARGt)
   H+ [extracellular] + Leucyl-Alanyl-Arginine [extracellular] <-> H+ [cytosol] + Leucyl-Alanyl-Arginine [cytosol]
   Genes: SLC15A2 or SLC15A1

3166. Transport of LeuAsnAsp, Extracellular (LEUASNASPt)
   H+ [extracellular] + Leucyl-Asparaginyl-Aspartate [extracellular] <-> H+ [cytosol] + Leucyl-Asparaginyl-Aspartate [cytosol]
   Genes: SLC15A2 or SLC15A1

3167. Transport of LeuAspLys, Extracellular (LEUASPLYSt)
   H+ [extracellular] + Leucyl-Aspartyl-Lysine [extracellular] <-> H+ [cytosol] + Leucyl-Aspartyl-Lysine [cytosol]
   Genes: SLC15A2 or SLC15A1

3168. Transport of LeuLeuTrp, Extracellular (LEULEUTRPt)
   H+ [extracellular] + Leucyl-Leucyl-Tryptophan [extracellular] <-> H+ [cytosol] + Leucyl-Leucyl-Tryptophan [cytosol]
   Genes: SLC15A2 or SLC15A1

3169. Transport of LeuPro, Extracellular (LEUPROt)
   H+ [extracellular] + Leucyl-Proline [extracellular] <-> H+ [cytosol] + Leucyl-Proline [cytosol]
   Genes: SLC15A2 or SLC15A1

3170. Transport of LeuProArg, Extracellular (LEUPROARGt)
   H+ [extracellular] + Leucyl-Prolyl-Arginine [extracellular] <-> H+ [cytosol] + Leucyl-Prolyl-Arginine [cytosol]
   Genes: SLC15A2 or SLC15A1

3171. Transport of LeuSerTrp, Extracellular (LEUSERTRPt)
   H+ [extracellular] + Leucyl-Seryl-Tryptophan [extracellular] <-> H+ [cytosol] + Leucyl-Seryl-Tryptophan [cytosol]
   Genes: SLC15A2 or SLC15A1

3172. Transport of LeuTrp, Extracellular (LEUTRPt)
   H+ [extracellular] + Leucyl-Tryptophan [extracellular] <-> H+ [cytosol] + Leucyl-Tryptophan [cytosol]
   Genes: SLC15A2 or SLC15A1

3173. Transport of LeuTrpArg, Extracellular (LEUTRPARGt)
   H+ [extracellular] + Leucyl-Tryptophanyl-Arginine [extracellular] <-> H+ [cytosol] + Leucyl-Tryptophanyl-Arginine [cytosol]
   Genes: SLC15A2 or SLC15A1

3174. Transport of Leutyrtyr, Extracellular (LEUTYRTYRt)
   H+ [extracellular] + Leucyl-Tyrosyl-Tyrosine [extracellular] <-> H+ [cytosol] + Leucyl-Tyrosyl-Tyrosine [cytosol]
   Genes: SLC15A2 or SLC15A1

3175. Transport of LeuVal, Extracellular (LEUVALt)
   H+ [extracellular] + Leucyl-Valine [extracellular] <-> H+ [cytosol] + Leucyl-Valine [cytosol]
   Genes: SLC15A2 or SLC15A1

3176. Transport of LysArgLeu, Extracellular (LYSARGLEUt)
   H+ [extracellular] + Lysyl-Arginyl-Leucine [extracellular] <-> H+ [cytosol] + Lysyl-Arginyl-Leucine [cytosol]
   Genes: SLC15A2 or SLC15A1

3177. Transport of LysCysHis, Extracellular (LYSCYSHISt)
   H+ [extracellular] + Lysyl-Cysteinyl-Histidine [extracellular] <-> H+ [cytosol] + Lysyl-Cysteinyl-Histidine [cytosol]
   Genes: SLC15A2 or SLC15A1

3178. Transport of LysGlnPhe, Extracellular (LYSGLNPHEt)
   H+ [extracellular] + Lysyl-Glutaminyl-Phenylalanine [extracellular] <-> H+ [cytosol] + Lysyl-Glutaminyl-Phenylalanine [cytosol]
   Genes: SLC15A2 or SLC15A1

3179. Transport of LysGluGlu, Extracellular (LYSGLUGLUt)
   H+ [extracellular] + Lysyl-Glutamyl-Glutamate [extracellular] <-> H+ [cytosol] + Lysyl-Glutamyl-Glutamate [cytosol]
   Genes: SLC15A2 or SLC15A1

3180. Transport of LysLysLys, Extracellular (LYSLYSLYSt)
   H+ [extracellular] + Lysyl-Lysyl-Lysine [extracellular] <-> H+ [cytosol] + Lysyl-Lysyl-Lysine [cytosol]
   Genes: SLC15A2 or SLC15A1

3181. Transport of LysPheIle, Extracellular (LYSPHEILEt)
   H+ [extracellular] + Lysyl-Phenylalanyl-Isoleucine [extracellular] <-> H+ [cytosol] + Lysyl-Phenylalanyl-Isoleucine [cytosol]
   Genes: SLC15A2 or SLC15A1

3182. Transport of LysTrpArg, Extracellular (LYSTRPARGt)
   H+ [extracellular] + Lysyl-Tryptophanyl-Arginine [extracellular] <-> H+ [cytosol] + Lysyl-Tryptophanyl-Arginine [cytosol]
   Genes: SLC15A2 or SLC15A1

3183. Transport of LystyrIle, Extracellular (LYSTYRILEt)
   H+ [extracellular] + Lysyl-Tyrosyl-Isoleucine [extracellular] <-> H+ [cytosol] + Lysyl-Tyrosyl-Isoleucine [cytosol]
   Genes: SLC15A2 or SLC15A1

3184. Transport of LysValPhe, Extracellular (LYSVALPHEt)
   H+ [extracellular] + Lysyl-Valyl-Phenylalanine [extracellular] <-> H+ [cytosol] + Lysyl-Valyl-Phenylalanine [cytosol]
   Genes: SLC15A2 or SLC15A1

3185. Transport of LysValTrp, Extracellular (LYSVALTRPt)
   H+ [extracellular] + Lysyl-Valyl-Tryptophan [extracellular] <-> H+ [cytosol] + Lysyl-Valyl-Tryptophan [cytosol]
   Genes: SLC15A2 or SLC15A1

3186. Transport of MetArgLeu, Extracellular (METARGLEUt)
   H+ [extracellular] + Methionyl-Arginyl-Leucine [extracellular] <-> H+ [cytosol] + Methionyl-Arginyl-Leucine [cytosol]
   Genes: SLC15A2 or SLC15A1

3187. Transport of MetAsntyr, Extracellular (METASNTYRt)
   H+ [extracellular] + Methionyl-Asparaginyl-Tyrosine [extracellular] <-> H+ [cytosol] + Methionyl-Asparaginyl-Tyrosine [cytosol]
   Genes: SLC15A2 or SLC15A1

3188. Transport of MetGlntyr, Extracellular (METGLNTYRt)
   H+ [extracellular] + Methionyl-Glutaminyl-Tyrosine [extracellular] <-> H+ [cytosol] + Methionyl-Glutaminyl-Tyrosine [cytosol]
   Genes: SLC15A2 or SLC15A1

3189. Transport of MetGlyArg, Extracellular (METGLYARGt)
   H+ [extracellular] + Methionyl-Glycyl-Arginine [extracellular] <-> H+ [cytosol] + Methionyl-Glycyl-Arginine [cytosol]
   Genes: SLC15A2 or SLC15A1

3190. Transport of MetHisLys, Extracellular (METHISLYSt)
   H+ [extracellular] + Methionyl-Histidyl-Lysine [extracellular] <-> H+ [cytosol] + Methionyl-Histidyl-Lysine [cytosol]
   Genes: SLC15A2 or SLC15A1

3191. Transport of MetMetIle, Extracellular (METMETILEt)
   H+ [extracellular] + Methionyl-Methionyl-Isoleucine [extracellular] <-> H+ [cytosol] + Methionyl-Methionyl-Isoleucine [cytosol]
   Genes: SLC15A2 or SLC15A1

3192. Transport of MetPheArg, Extracellular (METPHEARGt)
   H+ [extracellular] + Methionyl-Phenylalanyl-Arginine [extracellular] <-> H+ [cytosol] + Methionyl-Phenylalanyl-Arginine [cytosol]
   Genes: SLC15A2 or SLC15A1

3193. Transport of MetTrpPhe, Extracellular (METTRPPHEt)
   H+ [extracellular] + Methionyl-Tryptophanyl-Phenylalanine [extracellular] <-> H+ [cytosol] + Methionyl-Tryptophanyl-Phenylalanine [cytosol]
   Genes: SLC15A2 or SLC15A1

3194. Transport of PheAsnMet, Extracellular (PHEASNMETt)
   H+ [extracellular] + Phenylalanyl-Asparaginyl-Methionine [extracellular] <-> H+ [cytosol] + Phenylalanyl-Asparaginyl-Methionine [cytosol]
   Genes: SLC15A2 or SLC15A1

3195. Transport of PheAsp, Extracellular (PHEASPt)
   H+ [extracellular] + Phenylalanyl-Aspartate [extracellular] <-> H+ [cytosol] + Phenylalanyl-Aspartate [cytosol]
   Genes: SLC15A2 or SLC15A1

3196. Transport of PheGlnPhe, Extracellular (PHEGLNPHEt)
   H+ [extracellular] + Phenylalanyl-Glutaminyl-Phenylalanine [extracellular] <-> H+ [cytosol] + Phenylalanyl-Glutaminyl-Phenylalanine [cytosol]
   Genes: SLC15A2 or SLC15A1

3197. Transport of PheLeu, Extracellular (PHELEUt)
   H+ [extracellular] + Phenylalanyl-Leucine [extracellular] <-> H+ [cytosol] + Phenylalanyl-Leucine [cytosol]
   Genes: SLC15A2 or SLC15A1

3198. Transport of PheLeuAsp, Extracellular (PHELEUASPt)
   H+ [extracellular] + Phenylalanyl-Leucyl-Aspartate [extracellular] <-> H+ [cytosol] + Phenylalanyl-Leucyl-Aspartate [cytosol]
   Genes: SLC15A2 or SLC15A1

3199. Transport of PheLeuHis, Extracellular (PHELEUHISt)
   H+ [extracellular] + Phenylalanyl-Leucyl-Histidine [extracellular] <-> H+ [cytosol] + Phenylalanyl-Leucyl-Histidine [cytosol]
   Genes: SLC15A2 or SLC15A1